Organism: Vigna angularis
Source: PlantRegMap
Method: promoter motif matches that lie in conserved elements or pass the FunTFBS conservation filter

Targets with a functional binding site (FunTFBS) (148):
Vang06g24360, Vang0013ss00010, Vang0017s01020, Vang03g13160, Vang0051s00550, Vang05g07130, Vang09g02120, Vang06g13140, Vang05g05940, Vang03g00240, Vang0156s00080, Vang06g16830, Vang03g01660, Vang06g14600, Vang0492s00030, Vang0121s00360, Vang11g08730, Vang02g02350, Vang04g01140, Vang0032ss02340, Vang02g02460, Vang04g15110, Vang11g11610, Vang0021ss01190, Vang0002ss01480,
Vang04g00020, Vang0051s00210, Vang06g16920, Vang0017s00010, Vang11g10280, Vang0172s00400, Vang04g01000, Vang03g01870, Vang09g06570, Vang0145s00360, Vang0771s00080, Vang11g13000, Vang11g06720, Vang0198s00170, Vang11g18020, Vang0155s00220, Vang11g10520, Vang02g08180, Vang02g02760, Vang0103s00080, Vang04g15740, Vang0184s00380, Vang07g02350, Vang0057ss00560, Vang0069ss01400,
Vang0333s00060, Vang01g18680, Vang07g07660, Vang11g00480, Vang05g04790, Vang0029ss00240, Vang0082s00030, Vang02g04870, Vang0164s00030, Vang02g02330, Vang0064ss00010, Vang0463s00060, Vang11g10310, Vang03g00140, Vang06g18370, Vang11g15010, Vang01g19300, Vang11g03970, Vang09g03680, Vang02g11760, Vang0038s00490, Vang0032ss02070, Vang0238s00210, Vang07g03710, Vang02g04780,
Vang08g05930, Vang05g00420, Vang06g01140, Vang0010ss01510, Vang11g12030, Vang11g07130, Vang04g02110, Vang0041s00370, Vang11g05170, Vang0407s00170, Vang0032ss01150, Vang0082s00430, Vang07g03200, Vang02g10520, Vang0010ss00680, Vang08g01270, Vang04g03930, Vang09g01940, Vang0738s00030, Vang0084s00090, Vang02g03050, Vang0058ss00220, Vang03g10430, Vang11g08280, Vang05g10670,
Vang06g02190, Vang02g00680, Vang0057ss00340, Vang03g01440, Vang01g06650, Vang04g05560, Vang06g01330, Vang04g01920, Vang01g13410, Vang06g05950, Vang0134s00290, Vang01g06790, Vang0069ss00830, Vang0026ss00240, Vang01g11260, Vang0615s00120, Vang0002ss00710, Vang0204s00130, Vang06g01880, Vang11g03150, Vang04g16040, Vang10g05470, Vang06g15480, Vang10g01750, Vang04g07160,
Vang10g01340, Vang06g08390, Vang07g01850, Vang05g09330, Vang0066ss00290, Vang0847s00020, Vang0082s00130, Vang02g10430, Vang0026ss00670, Vang01g18820, Vang0022ss00560, Vang0021ss02050, Vang03g03980, Vang01g04370, Vang01g02390, Vang06g20370, Vang11g16720, Vang0021ss02190, Vang04g13950, Vang11g11700, Vang02g05490, Vang11g17940, Vang10g05660

Targets with a motif in a conserved element (231):
Vang01g06480, Vang02g10420, Vang03g11590, Vang06g11750, Vang05g03440, Vang09g05700, Vang10g01630, Vang0857s00080, Vang03g08650, Vang02g03440, Vang0907s00030, Vang08g05410, Vang11g02160, Vang09g08430, Vang06g12270, Vang0057ss01360, Vang11g12020, Vang04g02220, Vang03g06840, Vang01g03520, Vang0021ss00940, Vang0684s00050, Vang07g04220, Vang02g02430, Vang0002ss01330,
Vang03g07690, Vang06g07830, Vang03g12890, Vang10g04000, Vang06g08640, Vang07g01350, Vang0134s00310, Vang0071ss00850, Vang05g00950, Vang0032ss01700, Vang0364s00180, Vang09g06390, Vang0568s00080, Vang06g19160, Vang07g01540, Vang0045ss01520, Vang09g00740, Vang0022ss03100, Vang0312s00070, Vang0162s00050, Vang11g00300, Vang0286s00070, Vang09g02640, Vang06g07490, Vang06g16910,
Vang06g16950, Vang0029ss00050, Vang0039ss01490, Vang0937s00020, Vang11g06580, Vang01g15030, Vang11g09910, Vang0968s00010, Vang0066ss00150, Vang0058ss00340, Vang0057ss01040, Vang0005s00920, Vang09g04820, Vang09g04300, Vang02g10410, Vang06g08850, Vang0145s00470, Vang0022ss00990, Vang0112s00090, Vang0217s00090, Vang03g00550, Vang0032ss00690, Vang10g01160, Vang06g05010, Vang02g15570,
Vang06g00810, Vang04g00300, Vang11g02030, Vang0461s00010, Vang02g03830, Vang0022ss01030, Vang0005s01240, Vang07g00550, Vang0021ss02700, Vang06g08790, Vang0022ss01940, Vang04g17200, Vang0032ss02020, Vang01g06180, Vang07g06170, Vang01g12510, Vang0057s00260, Vang0057ss00170, Vang11g11210, Vang0221s00160, Vang0004ss00490, Vang08g05590, Vang01g07450, Vang06g16210, Vang05g02480,
Vang11g00110, Vang03g09400, Vang06g12870, Vang04g02860, Vang01g03200, Vang0022ss04550, Vang09g06120, Vang0022ss03940, Vang0057s00240, Vang04g13640, Vang11g12770, Vang11g11790, Vang0010ss00750, Vang0021ss02750, Vang0021ss01300, Vang0069ss01390, Vang06g11890, Vang06g02910, Vang0164s00050, Vang05g06260, Vang07g01290, Vang0021ss01580, Vang0256s00150, Vang0070s00540, Vang04g08610,
Vang06g11430, Vang0090s00030, Vang0069ss00630, Vang05g03320, Vang04g15200, Vang03g02420, Vang0172s00420, Vang1339s00010, Vang11g12860, Vang0002ss02010, Vang06g05570, Vang0026ss00130, Vang05g02830, Vang06g22770, Vang06g06350, Vang06g10890, Vang05g02760, Vang01g03510, Vang0004ss00120, Vang0597s00040, Vang0058ss00200, Vang07g05100, Vang04g09350, Vang0002ss00230, Vang06g12100,
Vang0669s00050, Vang06g18300, Vang0021ss00910, Vang03g08370, Vang11g10290, Vang05g07480, Vang01g08100, Vang11g14880, Vang0336s00050, Vang0045ss01810, Vang03g12530, Vang01g15770, Vang0033ss00450, Vang01g00510, Vang04g08800, Vang0063ss00420, Vang11g04650, Vang0568s00040, Vang04g05680, Vang04g06460, Vang10g00790, Vang10g00240, Vang0058ss00520, Vang06g01470, Vang06g21980,
Vang0454s00040, Vang0057ss02050, Vang0295s00090, Vang06g14890, Vang06g07090, Vang0968s00050, Vang06g01200, Vang0733s00060, Vang0032ss02410, Vang07g00460, Vang0058ss00490, Vang0013ss00280, Vang02g03890, Vang10g02790, Vang0002ss01250, Vang0156s00170, Vang05g10280, Vang01g05900, Vang03g09990, Vang07g02100, Vang04g10670, Vang0843s00010, Vang07g00320, Vang02g08390, Vang04g00430,
Vang0002ss01990, Vang0021ss02100, Vang0004ss00620, Vang01g07340, Vang08g00790, Vang03g06680, Vang0004ss00970, Vang05g01480, Vang1163s00010, Vang0057ss01080, Vang0013ss00710, Vang03g10810, Vang0021ss00950, Vang0114s00420, Vang01g12650, Vang0069ss00300, Vang02g00010, Vang08g04610, Vang0002ss01270, Vang03g03800, Vang03g10990, Vang0548s00010, Vang1097s00020, Vang03g11540, Vang0062ss00550,
Vang09g08730, Vang0535s00070, Vang07g07860, Vang0204s00260, Vang0198s00190, Vang05g02580

Regulon: Vang06g02190 targets
